# Lysine biosynthesis - Agaricus bisporus var. burnettii JB137-S8
KEGG pathway abp00300
Organism: Agaricus bisporus var. burnettii JB137-S8 (Eukaryotes > Fungi > Basidiomycetes > Agaricomycetes)
The steps and any description are KEGG's general ones. This genome's genes are matched to them by orthology.
Class: Metabolism > Amino acid metabolism

## Lysine biosynthesis, AAA pathway, 2-oxoglutarate => 2-aminoadipate => lysine (module M00030, complete in this genome)
(1) 2-Oxoglutarate + Acetyl-CoA => (R)-2-Hydroxybutane-1,2,4-tricarboxylate. Acetyl-CoA + H2O + 2-Oxoglutarate <=> (R)-2-Hydroxybutane-1,2,4-tricarboxylate + CoA (R00271, EC 2.3.3.14). Catalysed by homocitrate synthase: AGABI1DRAFT_114278 (AGABI1DRAFT114278).
(2) (R)-2-Hydroxybutane-1,2,4-tricarboxylate <=> (Z)-But-1-ene-1,2,4-tricarboxylate. (R)-2-Hydroxybutane-1,2,4-tricarboxylate <=> (Z)-But-1-ene-1,2,4-tricarboxylate + H2O (R03444, EC 4.2.1.-). Catalysed by homoaconitase: AGABI1DRAFT_66587 (AGABI1DRAFT66587).
(3) (Z)-But-1-ene-1,2,4-tricarboxylate <=> Homoisocitrate. Homoisocitrate <=> (Z)-But-1-ene-1,2,4-tricarboxylate + H2O (R04371, EC 4.2.1.36). Catalysed by homoaconitate hydratase: AGABI1DRAFT_59676 (AGABI1DRAFT59676).
(4) Homoisocitrate <=> 2-Oxoadipate. Homoisocitrate + NAD+ <=> 2-Oxoadipate + CO2 + NADH + H+ (R01934, EC 1.1.1.87). Catalysed by homoisocitrate dehydrogenase: AGABI1DRAFT_113649 (AGABI1DRAFT113649).
(5) 2-Oxoadipate <=> L-2-Aminoadipate. L-2-Aminoadipate + 2-Oxoglutarate <=> 2-Oxoadipate + L-Glutamate (R01939, EC 2.6.1.39). Catalysed by aromatic amino acid aminotransferase I / 2-aminoadipate transaminase: AGABI1DRAFT_113513 (AGABI1DRAFT113513).
(6) L-2-Aminoadipate => L-2-Aminoadipate adenylate. L-2-Aminoadipate + ATP <=> L-2-Aminoadipate adenylate + Diphosphate (R03098, EC 1.2.1.95). Catalysed by L-2-aminoadipate reductase: AGABI1DRAFT_79561 (AGABI1DRAFT79561).
(7) L-2-Aminoadipate adenylate => alpha-Aminoadipoyl-S-acyl enzyme. L-2-Aminoadipate adenylate + Holo-Lys2 <=> alpha-Aminoadipoyl-S-acyl enzyme + AMP (R04863, EC 1.2.1.95). Catalysed by L-2-aminoadipate reductase: AGABI1DRAFT_79561.
(8) alpha-Aminoadipoyl-S-acyl enzyme => L-2-Aminoadipate 6-semialdehyde. alpha-Aminoadipoyl-S-acyl enzyme + NADPH + H+ <=> L-2-Aminoadipate 6-semialdehyde + Holo-Lys2 + NADP+ (R04390, EC 1.2.1.95). Catalysed by L-2-aminoadipate reductase: AGABI1DRAFT_79561.
(9) L-2-Aminoadipate 6-semialdehyde <=> N6-(L-1,3-Dicarboxypropyl)-L-lysine. N6-(L-1,3-Dicarboxypropyl)-L-lysine + NADP+ + H2O <=> L-Glutamate + L-2-Aminoadipate 6-semialdehyde + NADPH + H+ (R02315, EC 1.5.1.10). Catalysed by spermidine synthase / saccharopine dehydrogenase (NADP+, L-glutamate-forming): AGABI1DRAFT_64147 (AGABI1DRAFT64147).
(10) N6-(L-1,3-Dicarboxypropyl)-L-lysine <=> L-Lysine. N6-(L-1,3-Dicarboxypropyl)-L-lysine + NAD+ + H2O <=> L-Lysine + 2-Oxoglutarate + NADH + H+ (R00715, EC 1.5.1.7). Catalysed by saccharopine dehydrogenase (NAD+, L-lysine forming): AGABI1DRAFT_96692 (AGABI1DRAFT96692).

## Further reactions
  L-Aspartate => 4-Phospho-L-aspartate. ATP + L-Aspartate <=> ADP + 4-Phospho-L-aspartate (R00480, EC 2.7.2.4). Catalysed by aspartate kinase: AGABI1DRAFT_63198 (AGABI1DRAFT63198).
  4-Phospho-L-aspartate => L-Aspartate 4-semialdehyde. L-Aspartate 4-semialdehyde + Orthophosphate + NADP+ <=> 4-Phospho-L-aspartate + NADPH + H+ (R02291, EC 1.2.1.11). Catalysed by aspartate-semialdehyde dehydrogenase: AGABI1DRAFT_84332 (AGABI1DRAFT84332).
  L-Homoserine <=> L-Aspartate 4-semialdehyde. L-Homoserine + NAD+ <=> L-Aspartate 4-semialdehyde + NADH + H+ (R01773, EC 1.1.1.3). Catalysed by homoserine dehydrogenase: AGABI1DRAFT_115285 (AGABI1DRAFT115285).
  L-Homoserine <=> L-Aspartate 4-semialdehyde. L-Homoserine + NADP+ <=> L-Aspartate 4-semialdehyde + NADPH + H+ (R01775, EC 1.1.1.3). Catalysed by homoserine dehydrogenase: AGABI1DRAFT_115285.

## Modules complete in this genome
  Lysine biosynthesis, AAA pathway, 2-oxoglutarate => 2-aminoadipate => lysine (M00030)
  Lysine biosynthesis, 2-oxoglutarate => 2-oxoadipate (M00433)
